Organism: Punica granatum
Source: MapMan bin assignment (PLAZA 5.0)

Transporter (4):
PGR042G0300, PGR142G1217, PGR142G2568, PGR142G4152

MapMan bin: Phytohormone action > salicylic acid > transport
Identifier: 11.8.4
Parent bin: Phytohormone action > salicylic acid
Child terms with annotated genes: Phytohormone action > salicylic acid > transport > salicylic acid transporter (EDS5) (4)
